Pyridoxal 5'-phosphate salvage in Pedobacter puniceus

Class: Cofactor metabolism. Proteins placed by automatic annotation (unreviewed entries).

Sub-pathway: pyridoxal 5'-phosphate from pyridoxine 5'-phosphate
Step 1 of 1: pyridoxal 5'-phosphate synthase (EC 1.4.3.5). Genes: pdxH (GJJ64_14375, A0A7K0FRW7)
  pyridoxine 5'-phosphate + O2 = pyridoxal 5'-phosphate + H2O2 [RHEA:15149]
  pyridoxamine 5'-phosphate + O2 + H2O = pyridoxal 5'-phosphate + H2O2 + NH4(+) [RHEA:15817]
